# Protein export - Borrelia coriaceae
KEGG pathway bcoi03060
Organism: Borrelia coriaceae (Prokaryotes > Bacteria > Spirochaetota > Borrelia)
Derived from the reference map by orthology, which does not show that the pathway is active here.
Only part of this genome's gene assignments is listed here.
Class: Genetic Information Processing > Folding, sorting and degradation

[Genes]
ffs (bcCo53_000459): signal recognition particle 4.5S RNA [K01983]
secA (bcCo53_000149): preprotein translocase subunit SecA [K03070; EC 7.4.2.8]
secD (bcCo53_000652): preprotein translocase subunit SecD [K03072]
secE (bcCo53_000385): preprotein translocase subunit SecE [K03073]
secF (bcCo53_000653): preprotein translocase subunit SecF [K03074]
secG (bcCo53_000053): preprotein translocase subunit SecG [K03075]
secY (bcCo53_000497): preprotein translocase subunit SecY [K03076]
lepB (bcCo53_000030): signal peptidase I [K03100; EC 3.4.21.89]
lepB (bcCo53_000031): signal peptidase I [K03100; EC 3.4.21.89]
lepB (bcCo53_000262): signal peptidase I [K03100; EC 3.4.21.89]
ffh (bcCo53_000694): signal recognition particle subunit SRP54 [K03106; EC 3.6.5.4]
ftsY (bcCo53_000075): fused signal recognition particle receptor [K03110]
yajC (bcCo53_000651): preprotein translocase subunit YajC [K03210]
yidC (bcCo53_000436): YidC/Oxa1 family membrane protein insertase [K03217]
